Organism: Bos taurus
EC: 2.3.1.16

## Function
Abolishes BNIP3-mediated apoptosis and mitochondrial damage.

## Reactions catalysed
2 Acetyl-CoA <=> Acetoacetyl-CoA + Coenzyme A

Enzyme or complex: Acetyl-CoA acetyltransferase, cytosolic (3-ketoacyl-CoA thiolase, mitochondrial, ACAA2, UniProt B4X9P2)